MapMan bin: Protein modification > glycosylation > N-linked glycosylation > oligosaccharyl transferase (OST) complex > component STT3
Species: Carica papaya
Database: MapMan bin assignment (PLAZA 5.0)
Identifier: 18.1.1.5.7
Parent bin: Protein modification > glycosylation > N-linked glycosylation > oligosaccharyl transferase (OST) complex

Genes assigned to this bin (1):
- Cpa.g.sc40.47
